2815358.3 (emmamglass/ProbioticsAndWomensHealth): Vitamin B6 metabolism
Organism: Leclercia pneumoniae
15 reactions and 18 genes.
The model file names no subsystems; reactions are grouped by the subsystem or pathway that their identifiers have in BiGG, VMH, KEGG or MetaCyc, so a group may be only a fragment of its pathway.
The model names genes by KEGG entries, such as lax:APT61_11935. These are probably homologs, not this organism's own genes.

- Pyridoxol + NADP <=> Pyridoxal + NADPH + H+ in the cytosol. PYRIDOXINE-4-DEHYDROGENASE-RXN (EC 1.1.1.65), encoded by lax:APT61_11935 or hao:PCC7418_2414 or aba:Acid345_2253 or bur:Bcep18194_B2855.
- ATP + Pyridoxal <=> ADP + Pyridoxal phosphate + H+ in the cytosol. Rxnbwi-11.D (EC 2.7.1.35), encoded by rsk:RSKD131_0231 or eec:EcWSU1_03253 or ecli:ECNIH5_09435.
- 4-(Phosphonooxy)-threonine + 2-Oxoglutarate <=> 2-Oxo-3-hydroxy-4-phosphobutanoate + L-Glutamate in the cytosol. O-Phospho-4-hydroxy-L-threonine:2-oxoglutarate aminotransferase (EC 2.6.1.52), encoded by ern:BFV67_07185.
- NAD + 4-Phosphoerythronate <=> 2-Oxo-3-hydroxy-4-phosphobutanoate + NADH + H+ in the cytosol. 4-phospho-D-erythronate:NAD+ 2-oxidoreductase (EC 1.1.1.290), encoded by lee:DVA44_06800.
- NAD + 4-(Phosphonooxy)-threonine <=> 2-Amino-3-oxo-4-phosphonooxybutyrate + NADH + H+ in the cytosol. NAD-dependent threonine 4-phosphate dehydrogenase (EC 1.1.1.262), encoded by eau:DI57_15105 or ais:BUW96_17175 or rhj:HZY79_12550.
- H+ + 2-Amino-3-oxo-4-phosphonooxybutyrate => CO2 + 3-Amino-2-oxopropyl phosphate in the cytosol. rxn05116, encoded by eau:DI57_15105 or ais:BUW96_17175 or rhj:HZY79_12550.
- 3-Amino-2-oxopropyl phosphate + 1-deoxy-D-xylulose5-phosphate => Pyridoxine phosphate + 2 H2O + Phosphate + H+ in the cytosol. pyridoxine 5'-phosphate synthase (EC 2.6.99.2), encoded by lax:APT61_05810 or ctt:CtCNB1_0984.
- O2 + Pyridoxine phosphate => Pyridoxal phosphate + H2O2 in the cytosol. 1.4.3.5 (Plastidal), encoded by ecle:ECNIH2_10265.
- ATP + Pyridoxol <=> ADP + H+ + Pyridoxine phosphate in the cytosol. 2.7.1.35 (Plastidal) (EC 2.7.1.-), encoded by rsk:RSKD131_0231 or eec:EcWSU1_03253 or ecli:ECNIH5_09435.
- H2O + 4-(Phosphonooxy)-threonine => 4-Hydroxy-L-threonine + Phosphate in the cytosol. O-Phospho-4-hydroxy-L-threonine phospho-lyase (adding water) (EC 4.2.3.1), encoded by chyo:CHH_0674 or lax:APT61_19055.
- H2O + NAD + D-Erythrose4-phosphate <=> 4-Phosphoerythronate + NADH + 2 H+ in the cytosol. D-erythrose 4-phosphate:NAD+ oxidoreductase (EC 1.2.1.72), encoded by ent:Ent638_3340.
- O2 + Pyridoxol => H2O2 + Pyridoxal in the cytosol. Pyridoxine:oxygen oxidoreductase (deaminating) (EC 1.1.3.12, 1.4.3.5), encoded by ecle:ECNIH2_10265.
- PM + H2O + O2 => NH3 + H2O2 + Pyridoxal in the cytosol. Pyridoxamine:oxygen oxidoreductase (deaminating) (EC 1.4.3.5), encoded by ecle:ECNIH2_10265.
- ATP + PM <=> ADP + H+ + Pyridoxamine phosphate in the cytosol. 2.7.1.35 (Plastidal), encoded by rsk:RSKD131_0231 or eec:EcWSU1_03253 or ecli:ECNIH5_09435.
- Pyridoxamine phosphate + H2O + O2 => NH3 + Pyridoxal phosphate + H2O2 in the cytosol. 1.4.3.5 (Plastidal), encoded by ecle:ECNIH2_10265.